MapMan bin: DNA damage response > nonhomologous end-joining (NHEJ) repair > LIG4-XRCC4 ligase complex > DNA ligase component LIG4
Species: Elaeis guineensis
Database: MapMan bin assignment (PLAZA 5.0)
Identifier: 14.4.3.1
Parent bin: DNA damage response > nonhomologous end-joining (NHEJ) repair > LIG4-XRCC4 ligase complex

Genes assigned to this bin (1):
- p5.00_sc00005_p0252
